L-threonine biosynthesis

Organism: Phaseolus vulgaris
Source: CommonbeanCyc enzyme list, placed on PMN pathways by enzyme name (computationally predicted pathway/genome database)

Identifier: HOMOSER-THRESYN-PWY
Pathway class: L-threonine Biosynthesis
Part of: superpathway of L-threonine biosynthesis; superpathway of L-isoleucine biosynthesis I; superpathway of L-lysine, L-threonine and L-methionine biosynthesis II
Linked pathways: L-threonine -> L-isoleucine biosynthesis I (from threonine); L-homoserine -> L-homoserine biosynthesis
Evidence in the reference record: experimental

Summary (from the reference record of this pathway):
General Background: The amino-acid L-aspartate is central to the synthesis of several other amino-acids (see superpathway of lysine, threonine and methionine biosynthesis II), amongst those is L-threonine. Although the pathway presented here starts from L-homoserine, the branch point in aspartate metabolism leading to threonine is O-phospho-L-homoserine. The conversion of L-homoserine into L-threonine involves two enzymes: homoserine kinase and threonine synthase. Both of these steps are catalyzed in the chloroplast.

Reaction steps:
1. L-homoserine + ATP => H+ + O-phospho-L-homoserine + ADP (EC 2.7.1.39; HOMOSERKIN-RXN)
   enzyme: homoserine kinase, encoded by Phvul.008G292300
2. O-phospho-L-homoserine + H2O => phosphate + L-threonine (EC 4.2.3.1; THRESYN-RXN)
   enzyme: threonine synthase, encoded by Phvul.007G143850, Phvul.005G156300, Phvul.003G133700

Genes (4): Phvul.008G292300, Phvul.007G143850, Phvul.005G156300, Phvul.003G133700
